One subsystem of EMBL GEMs Actinomadura madurae DSM 43067, a genome-scale metabolic model of Actinomadura madurae DSM 43067: 32 reactions and 25 genes.
The model file names no subsystems; reactions are grouped by the subsystem or pathway that their identifiers have in BiGG, VMH, KEGG or MetaCyc, so a group may be only a fragment of its pathway.

reaction | equation | compartment | EC | gene rule | PMID
Arsenate reductase | Arsenate + 2 Reduced glutathione → Arsenite + Oxidized glutathione + H2O | cytosol | 1.20.4.1 | K8Z49_RS45605 [WP_021600331_1] | -
Chloride transport out via proton antiport (2:1) (periplasm) | H+ [cytosol] + 2 Chloride [periplasm] → 2 Chloride [cytosol] + H+ [periplasm] | several | - | - | -
Cobalt (Co+2) ABC transporter (periplasm) | ATP [cytosol] + Co2+ [cytosol] + H2O [cytosol] → ADP [cytosol] + H+ [cytosol] + Phosphate [cytosol] + Co2+ [periplasm] | several | - | WP_075025008.1 | -
Cobalt (Co+2) transport out via proton antiport (periplasm) | Co2+ [cytosol] + H+ [periplasm] → H+ [cytosol] + Co2+ [periplasm] | several | - | WP_075020411.1 or K8Z49_RS35785 [WP_075024968_1] | -
Cuprous Oxidase (Cu+1) | 4 Cu+ + 4 H+ + O2 → 4 Cu2+ + 2 H2O | periplasm | 1.16.3 | WP_075021149.1 | -
Glycosyl transferase | Enterochelin + UDPglucose → H+ + UDP + Enterobactin monoglycosylated | cytosol | - | - | -
Glycosyl transferase | UDPglucose + Enterobactin monoglycosylated → H+ + UDP + Salmochelin-S4 | cytosol | - | - | -
FMNH2-dependent monooxygenase | Reduced FMN + Isethionic acid + O2 → FMN + Glycolaldehyde + H+ + H2O + Sulfite | cytosol | 1.14.14.5 | K8Z49_RS44465 [WP_075019751_1] or K8Z49_RS31415 [WP_075021307_1] or WP_075023082.1 or WP_075024717.1 or WP_083597815.1 | -
FMNH2-dependent monooxygenase (methanesulfonate) | Reduced FMN + Methanesulfonate + O2 → Formaldehyde + FMN + H+ + H2O + Sulfite | cytosol | 1.14.14.5 | K8Z49_RS44465 [WP_075019751_1] or K8Z49_RS31415 [WP_075021307_1] or WP_075023082.1 or WP_075024717.1 or WP_083597815.1 | -
FMNH2-dependent monooxygenase (ethanesulfonate) | Ethanesulfonate + Reduced FMN + O2 → Acetaldehyde + FMN + H+ + H2O + Sulfite | cytosol | - | K8Z49_RS44465 [WP_075019751_1] or K8Z49_RS31415 [WP_075021307_1] or WP_075023082.1 or WP_075024717.1 or WP_083597815.1 | -
FMNH2-dependent monooxygenase (butanesulfonate) | Butanesulfonate + Reduced FMN + O2 → Butanal + FMN + H+ + H2O + Sulfite | cytosol | 1.14.14.5 | K8Z49_RS44465 [WP_075019751_1] or K8Z49_RS31415 [WP_075021307_1] or WP_075023082.1 or WP_075024717.1 or WP_083597815.1 | -
FMNH2-dependent monooxygenase (sulfoacetate) | Reduced FMN + O2 + Sulfoacetate → FMN + Glyoxylate + H+ + H2O + Sulfite | cytosol | - | K8Z49_RS44465 [WP_075019751_1] or K8Z49_RS31415 [WP_075021307_1] or WP_075023082.1 or WP_075024717.1 or WP_083597815.1 | -
Iron (II) transport via ABC system (periplasm) | ATP [cytosol] + H2O [cytosol] + Fe2+ [periplasm] → ADP [cytosol] + Fe2+ [cytosol] + H+ [cytosol] + Phosphate [cytosol] | several | - | WP_075023437.1 | -
Enterochelin transport (secretion periplasm) | Enterochelin [periplasm] + H+ [periplasm] → H+ [cytosol] + Enterochelin [extracellular space] | several | - | - | -
Ferroxidase | 4 Fe2+ + 4 H+ + O2 → 4 Fe3+ + 2 H2O | periplasm | 1.16.3.1 | WP_075021149.1 | -
Sodium proton antiporter (H:NA is 2) (periplasm) | Sodium [cytosol] + 2 H+ [periplasm] → 2 H+ [cytosol] + Sodium [periplasm] | several | - | WP_033331543.1 | -
Sodium transport out via proton antiport (cytoplasm to periplasm) | Sodium [cytosol] + H+ [periplasm] → H+ [cytosol] + Sodium [periplasm] | several | - | WP_075022226.1 or K8Z49_RS29200 [WP_075022893_1] or K8Z49_RS37135 [WP_075023599_1] | -
Ammonia reversible transport (periplasm) | Ammonium [periplasm] ⇌ Ammonium [cytosol] | several | - | none (spontaneous) | -
Nickle (Ni+2) transport out via proton antiport (periplasm) | Nickel [cytosol] + H+ [periplasm] → H+ [cytosol] + Nickel [periplasm] | several | - | WP_075020411.1 or K8Z49_RS35785 [WP_075024968_1] | -
O2 transport via diffusion (periplasm) | O2 [periplasm] ⇌ O2 [cytosol] | several | - | none (spontaneous) | -
Phosphate reversible transport via symport (periplasm) | H+ [periplasm] + Phosphate [periplasm] ⇌ H+ [cytosol] + Phosphate [cytosol] | several | - | K8Z49_RS22595 [WP_083597677_1] | -
Salmochelin S4 transport secretion periplasm | H+ [periplasm] + Salmochelin-S4 [periplasm] → H+ [cytosol] + Salmochelin-S4 [extracellular space] | several | - | - | -
Sulfate transport in via proton symport (periplasm to cytoplasm) | H+ [periplasm] + Sulfate [periplasm] → H+ [cytosol] + Sulfate [cytosol] | several | - | - | -
Cadmium (Cd+2) transport out via proton antiport (periplasm) | Cadmium [cytosol] + H+ [periplasm] → H+ [cytosol] + Cadmium [periplasm] | several | - | WP_075020411.1 or K8Z49_RS35785 [WP_075024968_1] | -
Cadmium (+2) transport in via permease (no H+) | Cadmium [periplasm] → Cadmium [cytosol] | several | - | - | -
Potassium ABC transporter (periplasm) | ATP [cytosol] + H2O [cytosol] + Potassium [periplasm] → ADP [cytosol] + H+ [cytosol] + Potassium [cytosol] + Phosphate [cytosol] | several | 3.6.3.12 | WP_075023556.1 and WP_075023557.1 and WP_075023558.1 | -
Potassium transport out via proton antiport (periplasm) | Potassium [cytosol] + H+ [periplasm] → H+ [cytosol] + Potassium [periplasm] | several | - | K8Z49_RS29200 [WP_075022893_1] or WP_083598584.1 | -
Potassium transport in via proton symport (periplasm) | H+ [periplasm] + Potassium [periplasm] → H+ [cytosol] + Potassium [cytosol] | several | - | WP_052357837.1 or WP_075020222.1 | -
Manganese (Mn+2) transport out via proton antiport (periplasm) | Mn2+ [cytosol] + H+ [periplasm] → H+ [cytosol] + Mn2+ [periplasm] | several | - | WP_075020411.1 or K8Z49_RS35785 [WP_075024968_1] | -
Manganese Mn2 transport via ABC system periplasm | ATP [cytosol] + H2O [cytosol] + Mn2+ [periplasm] → ADP [cytosol] + H+ [cytosol] + Mn2+ [cytosol] + Phosphate [cytosol] | several | 3.6.3.35 | K8Z49_RS10395 [WP_033334335_1] and WP_075019741.1 and WP_075020124.1 | -
Zinc (Zn+2) transport out via proton antiport (periplasm) | Zinc [cytosol] + H+ [periplasm] → H+ [cytosol] + Zinc [periplasm] | several | - | WP_075020411.1 or K8Z49_RS35785 [WP_075024968_1] | -
Zinc (Zn+2) transport via ABC system (periplasm) | ATP [cytosol] + H2O [cytosol] + Zinc [periplasm] → ADP [cytosol] + H+ [cytosol] + Phosphate [cytosol] + Zinc [cytosol] | several | 3.6.3.5 | K8Z49_RS10395 [WP_033334335_1] and WP_075019741.1 and WP_075020124.1 | -

Subsystem: Inorganic Ion Transport and Metabolism